L-lysine biosynthesis via AAA pathway in Myroides guanonis

Class: Amino-acid biosynthesis. Proteins placed by automatic annotation (unreviewed entries).

Sub-pathway: L-lysine from L-alpha-aminoadipate (fungal route)
Step 3 of 3: saccharopine dehydrogenase (NAD(+), L-lysine-forming) (EC 1.5.1.7). Genes: SAMN04487893_10743 (A0A1I3R618)
  L-saccharopine + NAD(+) + H2O = L-lysine + 2-oxoglutarate + NADH + H(+) [RHEA:12440]
